Path2Models BMID000000142062: Linoleic acid metabolism
Organism: Xanthomonas axonopodis Xac29-1
2 reactions and 2 genes.
The model assigns no subsystems; reactions are grouped by the KEGG pathway of their KEGG reaction, so a group may be only a fragment of its pathway. Arrows are two-way because the pipeline did not curate directions.

reaction | equation | compartment | EC | gene rule | PMID
Linoleoyl-CoA,hydrogen-donor:oxygen oxidoreductase | 2 H2O + gamma-linolenate + an oxidized electron acceptor ⇌ AH2 + linoleate + dioxygen | intracellular | 1.14.19.-, 1.14.19.3 | XAC29_19970 | -
Phosphatidylcholine 2-acylhydrolase | linoleate + 1-acylglycerophosphocholine ⇌ a 1,2-diacyl-sn-glycero-3-phosphocholine + H2O | intracellular | 3.1.1.4 | XAC29_07380 | -